Pyrimidine degradation in Candidatus Babela massiliensis 673862

Genome GCF_000513475.1 (Other_Bacteria); 1 of 7 orthologous groups present.

- NfnB, Malonic semialdehyde reductase (COG0778; EC 1.1.1.298): BABL1_RS03115 (WP_023792282.1, 231 aa)
  3-hydroxypropanoate + NADP(+) = 3-oxopropanoate + NADPH + H(+)
Not found in this genome: SsuD (COG2141), PncA (COG1335), RidA (COG0251), YdfG (COG4221), RutF (COG1853), UraA (COG2233)
